MapMan bin: Lipid metabolism > glycerolipid metabolism > phosphatidate homeostasis > diacylglycerol kinase activities > diacylglycerol kinase *(DGK3/4/7)
Species: Solanum tuberosum
Database: MapMan bin assignment (Mercator4 v7, UniTato)
Identifier: 5.2.1.4.2
Parent bin: Lipid metabolism > glycerolipid metabolism > phosphatidate homeostasis > diacylglycerol kinase activities

Genes assigned to this bin (1):
- Soltu.DM.06G000390
